Tetrahydrofolate biosynthesis in Enteractinococcus coprophilus

Class: Cofactor biosynthesis. Proteins placed by automatic annotation (unreviewed entries).

Sub-pathway: 2-amino-4-hydroxy-6-hydroxymethyl-7,8-dihydropteridine diphosphate from 7,8-dihydroneopterin triphosphate
Step 3 of 4: dihydroneopterin aldolase (EC 4.1.2.25). Genes: FB556_0952 (A0A543API1)
  7,8-dihydroneopterin = 6-hydroxymethyl-7,8-dihydropterin + glycolaldehyde [RHEA:10540]
Step 4 of 4: 2-amino-4-hydroxy-6-hydroxymethyldihydropteridine diphosphokinase (EC 2.7.6.3). Genes: FB556_0953 (A0A543APJ1)
  6-hydroxymethyl-7,8-dihydropterin + ATP = (7,8-dihydropterin-6-yl)methyl diphosphate + AMP + H(+) [RHEA:11412]

Sub-pathway: 7,8-dihydrofolate from 2-amino-4-hydroxy-6-hydroxymethyl-7,8-dihydropteridine diphosphate and 4-aminobenzoate
Step 1 of 2: dihydropteroate synthase (EC 2.5.1.15). Genes: FB556_0951 (A0A543APL5)
  (7,8-dihydropterin-6-yl)methyl diphosphate + 4-aminobenzoate = 7,8-dihydropteroate + diphosphate [RHEA:19949]

Sub-pathway: 5,6,7,8-tetrahydrofolate from 7,8-dihydrofolate
Step 1 of 1: dihydrofolate reductase (EC 1.5.1.3). Genes: FB556_2650 (A0A542ZZ36)
  (6S)-5,6,7,8-tetrahydrofolate + NADP(+) = 7,8-dihydrofolate + NADPH + H(+) [RHEA:15009]
